Tricarboxylic acid cycle in Phototrophicus methaneseepsis

Class: Carbohydrate metabolism. Proteins placed by automatic annotation (unreviewed entries).

Sub-pathway: isocitrate from oxaloacetate
Step 1 of 2: citrate synthase (unknown stereospecificity) (EC 2.3.3.16); citrate (Si)-synthase (EC 2.3.3.1). Genes: G4Y79_06210 (A0A7S8EDT3), G4Y79_12145 (A0A7S8IFU4)
  oxaloacetate + acetyl-CoA + H2O = citrate + CoA + H(+) [RHEA:16845]
Step 2 of 2: aconitate hydratase (EC 4.2.1.3). Genes: acnA (G4Y79_12695, A0A7S8E563)
  citrate = D-threo-isocitrate [RHEA:10336]

Sub-pathway: succinate from succinyl-CoA (ligase route)
Step 1 of 1: succinate--CoA ligase (ADP-forming) (EC 6.2.1.5); succinate--CoA ligase (GDP-forming) (EC 6.2.1.4). Genes: sucC (G4Y79_23725, A0A7S8E942), sucD (G4Y79_23720, A0A7S8E947)
  succinate + ATP + CoA = succinyl-CoA + ADP + phosphate [RHEA:17661]
  GTP + succinate + CoA = succinyl-CoA + GDP + phosphate [RHEA:22120]

Sub-pathway: fumarate from succinate (eukaryal route)
Step 1 of 1: succinate dehydrogenase (EC 1.3.5.1). Genes: G4Y79_03915 (A0A7S8EB04)
  a quinone + succinate = fumarate + a quinol [RHEA:40523]

Not placed at a step:
Other members. Genes: G4Y79_03575 (A0A7S8IFG7)
